N-Glycan biosynthesis - Physeter macrocephalus (sperm whale)
KEGG pathway pcad00510
Organism: Physeter macrocephalus (sperm whale) (Eukaryotes > Animals > Mammals > Artiodactyla)
Projected from a reference pathway through KEGG orthologs, so not all of it need apply to this organism.
Class: Metabolism > Glycan biosynthesis and metabolism

N-glycans or asparagine-linked glycans are major constituents of glycoproteins in eukaryotes. N-glycans are covalently attached to asparagine with the consensus sequence of Asn-X-Ser/Thr by an N-glycosidic bond, GlcNAc b1- Asn. Biosynthesis of N-glycans begins on the cytoplasmic face of the ER membrane with the transferase reaction of UDP-GlcNAc and the lipid-like precursor P-Dol (dolichol phosphate) to generate GlcNAc a1- PP-Dol. After sequential addition of monosaccharides by ALG glycosyltransferases, the N-glycan precursor is attached by the OST (oligosaccharyltransferase) complex to the polypeptide chain that is being synthesized and translocated through the ER membrane. The protein-bound N-glycan precursor is subsequently trimmed, extended, and modified in the ER and Golgi by a complex series of reactions catalyzed by membrane-bound glycosidases and glycosyltransferases. N-glycans thus synthesized are classified into three types: high-mannose type, complex type, and hybrid type. Defects in N-glycan biosynthesis lead to a variety of human diseases known as congenital disorders of glycosylation.

N-glycan precursor biosynthesis (module M00055, complete in this genome):
1. Dolichyl phosphate => N-Acetyl-D-glucosaminyldiphosphodolichol. UDP-N-acetyl-alpha-D-glucosamine + Dolichyl phosphate <=> UMP + N-Acetyl-D-glucosaminyldiphosphodolichol (R05969, EC 2.7.8.15). Catalysed by UDP-N-acetylglucosamine--dolichyl-phosphate N-acetylglucosaminephosphotransferase: DPAGT1 (102991820).
2. N-Acetyl-D-glucosaminyldiphosphodolichol => N,N'-Chitobiosyldiphosphodolichol. UDP-N-acetyl-D-glucosamine + N-Acetyl-D-glucosaminyldiphosphodolichol <=> UDP + N,N'-Chitobiosyldiphosphodolichol (R05970, EC 2.4.1.141). Catalysed by beta-1,4-N-acetylglucosaminyltransferase: ALG13 (102995480); beta-1,4-N-acetylglucosaminyltransferase: ALG14 (102985264).
3. N,N'-Chitobiosyldiphosphodolichol => (GlcNAc)2 (Man)1 (PP-Dol)1. GDP-D-mannose + N,N'-Chitobiosyldiphosphodolichol <=> GDP + G00003 (R05972, EC 2.4.1.142). Catalysed by beta-1,4-mannosyltransferase: ALG1 (102995349).
4. (GlcNAc)2 (Man)1 (PP-Dol)1 => (GlcNAc)2 (Man)2 (PP-Dol)1. GDP-D-mannose + G00003 <=> GDP + G00004 (R05973, EC 2.4.1.132). Catalysed by alpha-1,3/alpha-1,6-mannosyltransferase: ALG2 (102982177).
5. (GlcNAc)2 (Man)2 (PP-Dol)1 => (GlcNAc)2 (Man)3 (PP-Dol)1. GDP-D-mannose + G00004 <=> GDP + G00005 (R06238, EC 2.4.1.257). Catalysed by alpha-1,3/alpha-1,6-mannosyltransferase: ALG2.
6. (GlcNAc)2 (Man)3 (PP-Dol)1 => (GlcNAc)2 (Man)4 (PP-Dol)1. G00005 + GDP-D-mannose <=> G10526 + GDP (R06127, EC 2.4.1.131). Catalysed by alpha-1,2-mannosyltransferase: ALG11 (102994987).
7. (GlcNAc)2 (Man)4 (PP-Dol)1 => (GlcNAc)2 (Man)5 (PP-Dol)1. G10526 + GDP-D-mannose <=> G00006 + GDP (R06128, EC 2.4.1.131). Catalysed by alpha-1,2-mannosyltransferase: ALG11.
8. (GlcNAc)2 (Man)5 (PP-Dol)1 => (GlcNAc)2 (Man)6 (PP-Dol)1. Dolichyl phosphate D-mannose + G00006 <=> Dolichyl phosphate + G10595 (R06258, EC 2.4.1.258). Catalysed by alpha-1,3-mannosyltransferase: ALG3 (102996118).
9. (GlcNAc)2 (Man)6 (PP-Dol)1 => (GlcNAc)2 (Man)7 (PP-Dol)1. Dolichyl phosphate D-mannose + G10595 <=> Dolichyl phosphate + G10596 (R06259, EC 2.4.1.259). Catalysed by alpha-1,2-mannosyltransferase: ALG9 (102993135).
10. (GlcNAc)2 (Man)7 (PP-Dol)1 => (GlcNAc)2 (Man)8 (PP-Dol)1. Dolichyl phosphate D-mannose + G10596 <=> Dolichyl phosphate + G10597 (R06260, EC 2.4.1.260). Catalysed by alpha-1,6-mannosyltransferase: ALG12 (102975935).
11. (GlcNAc)2 (Man)8 (PP-Dol)1 => (GlcNAc)2 (Man)9 (PP-Dol)1. Dolichyl phosphate D-mannose + G10597 <=> Dolichyl phosphate + G00007 (R06261, EC 2.4.1.261). Catalysed by alpha-1,2-mannosyltransferase: ALG9.
12. From the substrate of step 1: Dolichyl phosphate => Dolichyl beta-D-glucosyl phosphate. UDP-glucose + Dolichyl phosphate <=> UDP + Dolichyl beta-D-glucosyl phosphate (R01005, EC 2.4.1.117). Catalysed by dolichyl-phosphate beta-glucosyltransferase: ALG5 (102976988).
13. Dolichyl beta-D-glucosyl phosphate + (GlcNAc)2 (Man)9 (PP-Dol)1 => (Glc)1 (GlcNAc)2 (Man)9 (PP-Dol)1. Dolichyl D-glucosyl phosphate + G00007 <=> Dolichyl phosphate + G10598 (R06262, EC 2.4.1.267). Catalysed by alpha-1,3-glucosyltransferase: ALG6 (102996120).
14. (Glc)1 (GlcNAc)2 (Man)9 (PP-Dol)1 => (Glc)2 (GlcNAc)2 (Man)9 (PP-Dol)1. Dolichyl D-glucosyl phosphate + G10598 <=> Dolichyl phosphate + G10599 (R06263, EC 2.4.1.265). Catalysed by alpha-1,3-glucosyltransferase: ALG8 (102979934).
15. (Glc)2 (GlcNAc)2 (Man)9 (PP-Dol)1 => (Glc)3 (GlcNAc)2 (Man)9 (PP-Dol)1. Dolichyl D-glucosyl phosphate + G10599 <=> Dolichyl phosphate + G00008 (R06264, EC 2.4.1.256). Catalysed by alpha-1,2-glucosyltransferase: ALG10 (102993649).

N-glycan biosynthesis, complex type (module M00075, complete in this genome):
1. (GlcNAc)3 (Man)5 (Asn)1 => (GlcNAc)3 (Man)3 (Asn)1. G00013 + 2 H2O <=> G00014 + 2 alpha-D-Mannose (R05984, EC 3.2.1.114). Catalysed by alpha-mannosidase II: MAN2A2 (102974194), MAN2A1 (102974411).
2. (GlcNAc)3 (Man)3 (Asn)1 => (GlcNAc)4 (Man)3 (Asn)1. UDP-N-acetyl-D-glucosamine + G00014 <=> UDP + G00015 (R05985, EC 2.4.1.143). Catalysed by alpha-1,6-mannosyl-glycoprotein beta-1,2-N-acetylglucosaminyltransferase: MGAT2 (102976694).
3. (GlcNAc)4 (Man)3 (Asn)1 => (GlcNAc)5 (Man)3 (Asn)1. UDP-N-acetyl-D-glucosamine + G00015 <=> UDP + G00019 (R05986, EC 2.4.1.144). Catalysed by beta-1,4-mannosyl-glycoprotein beta-1,4-N-acetylglucosaminyltransferase: MGAT3 (102983872).
4. From the product of step 2: (GlcNAc)4 (Man)3 (Asn)1 => (GlcNAc)5 (Man)3 (Asn)1. UDP-N-acetyl-D-glucosamine + G00015 <=> UDP + G00020 (R05987, EC 2.4.1.145). Catalysed by alpha-1,3-mannosylglycoprotein beta-1,4-N-acetylglucosaminyltransferase A/B: MGAT4D (102973783), MGAT4A (102990270), MGAT4B (102993162).
5. (GlcNAc)5 (Man)3 (Asn)1 => (GlcNAc)6 (Man)3 (Asn)1. UDP-N-acetyl-D-glucosamine + G00020 <=> UDP + G00021 (R05991, EC 2.4.1.155). Catalysed by mannosyl alpha-1,6-glycoprotein beta-1,6-N-acetyl-glucosaminyltransferase, isozyme B: MGAT5B (102983477).
6. (GlcNAc)6 (Man)3 (Asn)1 => (GlcNAc)7 (Man)3 (Asn)1. UDP-N-acetyl-D-glucosamine + G00021 <=> UDP + G00022 (R05992, EC 2.4.1.201). Catalysed by alpha-1,3-mannosylglycoprotein beta-1,4-N-acetylglucosaminyltransferase C: MGAT4C (102984869).
7. From the product of step 2: (GlcNAc)4 (Man)3 (Asn)1 => Core fucose. GDP-L-fucose + G00015 <=> GDP + Core fucose (R05988, EC 2.4.1.68). Catalysed by glycoprotein 6-alpha-L-fucosyltransferase: FUT8 (102986681).
8. Core fucose => (Gal)2 (GlcNAc)4 (LFuc)1 (Man)3 (Asn)1. 2 UDP-D-galactose + Core fucose <=> 2 UDP + G00017 (R05989, EC 2.4.1.38). Catalysed by beta-1,4-galactosyltransferase 1: B4GALT1 (102981888); beta-1,4-galactosyltransferase 2: B4GALT2 (102991108); beta-1,4-galactosyltransferase 3: B4GALT3 (102991770).
9. (Gal)2 (GlcNAc)4 (LFuc)1 (Man)3 (Asn)1 => DS 3. 2 CMP-N-acetylneuraminate + G00017 <=> 2 CMP + DS 3 (R05990, EC 2.4.3.1). Catalysed by beta-galactoside alpha-2,6-sialyltransferase (sialyltransferase 1): ST6GAL1 (102992136).

N-glycan precursor trimming (module M00073, complete in this genome):
1. (Glc)3 (GlcNAc)2 (Man)9 (Asn)1 => (Glc)2 (GlcNAc)2 (Man)9 (Asn)1. H2O + G00009 <=> beta-D-Glucose + G00171 (R05979, EC 3.2.1.106). Catalysed by mannosyl-oligosaccharide glucosidase: MOGS (102973351).
2. (Glc)2 (GlcNAc)2 (Man)9 (Asn)1 => (Glc)1 (GlcNAc)2 (Man)9 (Asn)1. H2O + G00171 <=> D-Glucose + G00010 (R05980, EC 3.2.1.207). Catalysed by mannosyl-oligosaccharide alpha-1,3-glucosidase: GANAB (102996366).
3. (Glc)1 (GlcNAc)2 (Man)9 (Asn)1 => (GlcNAc)2 (Man)9 (Asn)1. H2O + G00010 <=> D-Glucose + G00011 (R05981, EC 3.2.1.207). Catalysed by mannosyl-oligosaccharide alpha-1,3-glucosidase: GANAB.
4. (GlcNAc)2 (Man)9 (Asn)1 => (GlcNAc)2 (Man)8 (Asn)1. H2O + G00011 <=> D-Mannose + G10694 (R06722, EC 3.2.1.209). Catalysed by endoplasmic reticulum Man9GlcNAc2 1,2-alpha-mannosidase: 102987847, 112065486.
5. (GlcNAc)2 (Man)8 (Asn)1 => (GlcNAc)2 (Man)5 (Asn)1. G10694 + 3 H2O <=> G00012 + 3 D-Mannose (R12479, EC 3.2.1.113). Catalysed by mannosyl-oligosaccharide alpha-1,2-mannosidase: MAN1A1 (102982982), MAN1C1 (102991760), MAN1A2 (102996939).

Further reactions:
- (Glc)3 (GlcNAc)2 (Man)9 (PP-Dol)1 + Protein asparagine => Dolichyl diphosphate + (Glc)3 (GlcNAc)2 (Man)9 (Asn)1. Protein asparagine + G00008 <=> Dolichyl diphosphate + G00009 (R05976, EC 2.4.99.18). Catalysed by dolichyl-diphosphooligosaccharide---protein glycosyltransferase: STT3B (102973409), STT3A (102988230); dolichyl-diphosphooligosaccharide---protein glycosyltransferase subunit 1 (ribophorin I): RPN1 (102977644); dolichyl-diphosphooligosaccharide---protein glycosyltransferase subunit 2 (ribophorin II): RPN2 (102986611); dolichyl-diphosphooligosaccharide---protein glycosyltransferase subunit DAD1/OST2: DAD1 (102991436); dolichyl-diphosphooligosaccharide---protein glycosyltransferase subunit DDOST/WBP1: DDOST (102993912); dolichyl-diphosphooligosaccharide---protein glycosyltransferase subunit MAGT1/TUSC3: MAGT1 (102977684), TUSC3 (102991262); oligosaccharyltransferase complex subunit OSTC: OSTC (102980316), 102990501, 129392741; transmembrane protein 258: TMEM258 (102989809); dolichyl-diphosphooligosaccharide--protein glycosyltransferase subunit KCP2: KRTCAP2 (102988796).
- Dolichol => Dolichyl phosphate. CTP + Dolichol <=> CDP + Dolichyl phosphate (R01018, EC 2.7.1.108). Catalysed by dolichol kinase: DOLK (102974368).
- GDP-mannose + Dolichyl phosphate => Dolichyl phosphate D-mannose. GDP-mannose + Dolichyl phosphate <=> GDP + Dolichyl phosphate D-mannose (R01009, EC 2.4.1.83). Catalysed by dolichol-phosphate mannosyltransferase: DPM1 (102974303); dolichol phosphate-mannose biosynthesis regulatory protein: DPM2 (102991154); dolichol-phosphate mannosyltransferase subunit 3: DPM3 (102988339).
- (GlcNAc)2 (Man)5 (Asn)1 => (GlcNAc)3 (Man)5 (Asn)1. UDP-N-acetyl-D-glucosamine + G00012 <=> UDP + G00013 (R05983, EC 2.4.1.101). Catalysed by alpha-1,3-mannosyl-glycoprotein beta-1,2-N-acetylglucosaminyltransferase: MGAT1 (102996609).
- Dolichyl diphosphate => Dolichyl phosphate. Dolichyl diphosphate + H2O <=> Dolichyl phosphate + Orthophosphate (R01004, EC 3.6.1.43). Catalysed by dolichyldiphosphatase: DOLPP1 (102994585).
- Polyprenol => Dolichol. Dolichol + NADP+ <=> Polyprenol + NADPH + H+ (R12299, EC 1.3.1.94). Catalysed by 3-oxo-5-alpha-steroid 4-dehydrogenase 3 / polyprenol reductase: SRD5A3 (102987064).
- Polyprenol => ditrans,polycis-Polyprenal. Polyprenol + NAD+ <=> ditrans,polycis-Polyprenal + NADH + H+ (R13402, EC 1.1.1.441). Catalysed by polyprenol dehydrogenase [NAD(P)H]: DHRSX (102994622).
- ditrans,polycis-Polyprenal => Dolichal. Dolichal + NADP+ <=> ditrans,polycis-Polyprenal + NADPH + H+ (R13444, EC 1.3.1.94). Catalysed by 3-oxo-5-alpha-steroid 4-dehydrogenase 3 / polyprenol reductase: SRD5A3.
- Dolichal => Dolichol. Dolichol + NADP+ <=> Dolichal + NADPH + H+ (R13403, EC 1.1.1.441). Catalysed by polyprenol dehydrogenase [NAD(P)H]: DHRSX.

Interactions and regulation (reference wiring, genes placed by orthology):
- Key: -> activation, -| inhibition, => induced expression, =| repressed expression, --- binding, -+- dissociation, ..> indirect effect, -/- lost interaction, ... state change.
- 102987847 [MAN1B]/112065486 [MAN1B] is linked to MAN1A1/MAN1C1/MAN1A2 (relation type not given)
- MAN1A1/MAN1C1/MAN1A2 is linked to MGAT1 (relation type not given)

Other genes on the map:
- ST6GAL2 (102984003): beta-galactoside alpha-2,6-sialyltransferase 2 [K00779; EC 2.4.3.1]

Compounds on the reference map, across all species:
GDP-mannose; Dolichyl phosphate; Dolichol; Dolichyl diphosphate; Dolichyl beta-D-glucosyl phosphate; Protein asparagine; Dolichyl phosphate D-mannose; Polyprenol; ditrans,polycis-Polyprenal; Dolichal; N-Acetyl-D-glucosaminyldiphosphodolichol; N,N'-Chitobiosyldiphosphodolichol; (GlcNAc)2 (Man)1 (PP-Dol)1; (GlcNAc)2 (Man)2 (PP-Dol)1; (GlcNAc)2 (Man)3 (PP-Dol)1; (GlcNAc)2 (Man)5 (PP-Dol)1; (GlcNAc)2 (Man)9 (PP-Dol)1; (Glc)3 (GlcNAc)2 (Man)9 (PP-Dol)1; (Glc)3 (GlcNAc)2 (Man)9 (Asn)1; (Glc)1 (GlcNAc)2 (Man)9 (Asn)1; (GlcNAc)2 (Man)9 (Asn)1; (GlcNAc)2 (Man)5 (Asn)1; (GlcNAc)3 (Man)5 (Asn)1; (GlcNAc)3 (Man)3 (Asn)1; (GlcNAc)4 (Man)3 (Asn)1; Core fucose; (Gal)2 (GlcNAc)4 (LFuc)1 (Man)3 (Asn)1; DS 3; (GlcNAc)5 (Man)3 (Asn)1; (GlcNAc)5 (Man)3 (Asn)1; (GlcNAc)6 (Man)3 (Asn)1; (GlcNAc)7 (Man)3 (Asn)1; (Glc)2 (GlcNAc)2 (Man)9 (Asn)1; (GlcNAc)2 (Man)4 (PP-Dol)1; (GlcNAc)2 (Man)6 (PP-Dol)1; (GlcNAc)2 (Man)7 (PP-Dol)1; (GlcNAc)2 (Man)8 (PP-Dol)1; (Glc)1 (GlcNAc)2 (Man)9 (PP-Dol)1; (Glc)2 (GlcNAc)2 (Man)9 (PP-Dol)1; (GlcNAc)2 (Man)8 (Asn)1

Modules complete in this genome:
- N-glycan precursor biosynthesis (M00055)
- N-glycosylation by oligosaccharyltransferase (M00072)
- N-glycan precursor trimming (M00073)
- N-glycan biosynthesis, complex type (M00075)

Related pathways:
- Fructose and mannose metabolism; Other glycan degradation; Various types of N-glycan biosynthesis; Mannose type O-glycan biosynthesis; Amino sugar and nucleotide sugar metabolism; Glycosaminoglycan biosynthesis - keratan sulfate; Glycosylphosphatidylinositol (GPI)-anchor biosynthesis; Terpenoid backbone biosynthesis
